Organism: Salvia bowleyana
Source: MapMan bin assignment (PLAZA 5.0)

Genes assigned to this bin (5):
SalBow4G2552, SalBow5G4301, SalBow3G0368, SalBow5G2548, SalBow5G1001

MapMan bin: Vesicle trafficking > post-Golgi trafficking > vesicle tethering > RAB-GTPase activities > H-class RAB GTPase
Identifier: 22.3.4.1.8
Parent bin: Vesicle trafficking > post-Golgi trafficking > vesicle tethering > RAB-GTPase activities
